MapMan bin: Carbohydrate metabolism > sucrose metabolism > degradation > hexokinase
Species: Davidia involucrata
Database: MapMan bin assignment (PLAZA 5.0)
Identifier: 3.1.4.3
Parent bin: Carbohydrate metabolism > sucrose metabolism > degradation

Genes assigned to this bin (10):
Dinv39513, Dinv23074, Dinv36215, Dinv31839, Dinv05710, Dinv30432, Dinv42249, Dinv36683, Dinv37972, Dinv22153
